One subsystem of EMBL GEMs Aestuariivita atlantica 22II S11 z3, a genome-scale metabolic model of Aestuariivita atlantica 22II S11 z3: 5 reactions and 3 genes.
The model file names no subsystems; reactions are grouped by the subsystem or pathway that their identifiers have in BiGG, VMH, KEGG or MetaCyc, so a group may be only a fragment of its pathway.

1. 3-hydroxyacyl-CoA dehydratase (3-hydroxyisobutyryl-CoA) (mitochondria), EC 4.2.1.17
   H2O + 2-Methylprop-2-enoyl-CoA -> (S)-3-Hydroxyisobutyryl-CoA  (cytosol)

2. 2 Methylprop 2 enoyl CoA  2 Methylbut 2 enoyl CoA, EC 4.2.1.17
   H2O + Trans-2-Methylbut-2-enoyl-CoA <-> (S)-3-Hydroxy-2-methylbutyryl-CoA  (cytosol)
   Genes: WP_050530786.1 or WP_050531685.1

3. 3 hydroxyacyl CoA dehydrogenase  2 Methylacetoacetyl CoA, EC 1.1.1.35
   NAD+ + (S)-3-Hydroxy-2-methylbutyryl-CoA <-> H+ + NADH + 2-Methyl-3-acetoacetyl-CoA  (cytosol)

4. 2-Methylacetyl-CoA thiolase, EC 2.3.1.9
   CoA + 2-Methyl-3-acetoacetyl-CoA -> Acetyl-CoA + Propanoyl-CoA  (cytosol)
   Genes: WP_050530228.1

5. 2-oxoisovalerate dehydrogenase (acylating; 3-methyl-2-oxopentanoate), EC 1.2.1.25
   (S)-3-Methyl-2-oxopentanoate + CoA + NAD+ -> CO2 + NADH + 2-Methylbutanoyl-CoA  (cytosol)

Genes: WP_050530786.1, WP_050531685.1, WP_050530228.1

Subsystem: Valine, leucine and isoleucine degradation